# Amino acid metabolism > degradation > arginine > urease accessory protein activities

Organism: Cenchrus purpureus
Source: MapMan bin assignment (PLAZA 5.0)

Amino acid metabolism > degradation > arginine > urease accessory protein activities > urease accessory protein (ureD) (2):
GWHGAORA015511, GWHGAORA058537

Amino acid metabolism > degradation > arginine > urease accessory protein activities > urease accessory protein (ureF) (2):
GWHGAORA015470 GWHGAORA058443

Amino acid metabolism > degradation > arginine > urease accessory protein activities > urease accessory protein (ureG) (2):
GWHGAORA003894, GWHGAORA038840

Identifier: 4.2.1.3
Parent bin: Amino acid metabolism > degradation > arginine
Child terms with annotated genes: Amino acid metabolism > degradation > arginine > urease accessory protein activities > urease accessory protein (ureD) (2); Amino acid metabolism > degradation > arginine > urease accessory protein activities > urease accessory protein (ureF) (2); Amino acid metabolism > degradation > arginine > urease accessory protein activities > urease accessory protein (ureG) (2)
